Organism: Corethrella appendiculata. Proteins placed by automatic annotation (unreviewed entries).

Member: glycogen(starch) synthase (EC 2.4.1.11). Genes: U5ET57
  [(1->4)-alpha-D-glucosyl](n) + UDP-alpha-D-glucose = [(1->4)-alpha-D-glucosyl](n+1) + UDP + H(+) [RHEA:18549]
Member: UTP--glucose-1-phosphate uridylyltransferase (EC 2.7.7.9). Genes: U5EYD2
  alpha-D-glucose 1-phosphate + UTP + H(+) = UDP-alpha-D-glucose + diphosphate [RHEA:19889]

Pathway: glycogen biosynthesis (glycan biosynthesis) in Corethrella appendiculata.
